EMBL GEMs Sporosarcina koreensis Q1: Fatty Acid Degradation
Organism: Sporosarcina koreensis Q1
3 reactions and 8 genes.
The model file names no subsystems; reactions are grouped by the subsystem or pathway that their identifiers have in BiGG, VMH, KEGG or MetaCyc, so a group may be only a fragment of its pathway.

reaction | equation | compartment | EC | gene rule | PMID
ACOAD1: Acyl-CoA dehydrogenase (butanoyl-CoA) | Crotonoyl-CoA + H+ + NADH -> Butanoyl-CoA + NAD+ | cytosol | 1.3.99.2 | WP_060205061.1 or WP_060206815.1 or WP_060206817.1 or WP_060210155.1 or WP_060210386.1 | -
ACOAD2: Acyl-CoA dehydrogenase (hexanoyl-CoA) | H+ + Trans-Hex-2-enoyl-CoA + NADH -> Hexanoyl-CoA (n-C6:0CoA) + NAD+ | cytosol | 1.3.1.44 | WP_060206815.1 or WP_060206817.1 | -
FACOAL140: Fatty acid  CoA ligase  tetradecanoate | ATP + CoA + Tetradecanoate (n-C14:0) -> AMP + Diphosphate + Tetradecanoyl-CoA (n-C14:0CoA) | cytosol | - | WP_060204853.1 or WP_060205742.1 or WP_060208617.1 | -

Genes: WP_060205061.1, WP_060206815.1, WP_060206817.1, WP_060210155.1, WP_060210386.1, WP_060204853.1, WP_060205742.1, WP_060208617.1